Phytohormone action > signalling peptides > NCRP (non-cysteine-rich-peptide) category > CLE-TDIF-peptide activity > TDIF-peptide receptor (PXY)
Quercus lobata, MapMan bin assignment (PLAZA 5.0)

Identifier: 11.10.1.9.2
Parent bin: Phytohormone action > signalling peptides > NCRP (non-cysteine-rich-peptide) category > CLE-TDIF-peptide activity

Genes assigned to this bin (1):
- PXY (Leucine-rich repeat protein kinase family protein)
